One subsystem of EMBL GEMs Hydrogenoanaerobacterium saccharovorans CGMCC 1 5070, a genome-scale metabolic model of Hydrogenoanaerobacterium saccharovorans CGMCC 1 5070: 6 reactions and 6 genes.
The model file names no subsystems; reactions are grouped by the subsystem or pathway that their identifiers have in BiGG, VMH, KEGG or MetaCyc, so a group may be only a fragment of its pathway.

- L-Alanine ⇌ D-Alanine in the cytosol. Alanine racemase (EC 5.1.1.1), encoded by WP_092753867.1.
- 2-Oxoglutarate + L-Alanine ⇌ L-Glutamate + Pyruvate in the cytosol. L-alanine transaminase (EC 2.6.1.2), encoded by WP_092755757.1.
- 2-Oxoglutarate + L-Aspartate ⇌ L-Glutamate + Oxaloacetate in the cytosol. Aspartate transaminase (EC 2.6.1.1), encoded by WP_092751293.1.
- 4-Phospho-L-aspartate + H+ + NADPH → L-Aspartate 4-semialdehyde + NADP+ + Phosphate in the cytosol. Aspartate semialdehyde dehydrogenase  irreversible (EC 1.2.1.11), encoded by WP_092751789.1.
- L-Asparagine + H2O → L-Aspartate + Ammonium in the cytosol. L-asparaginase (EC 3.5.1.38), encoded by WP_092753455.1.
- L-Aspartate + ATP + Ammonium → AMP + L-Asparagine + H+ + Diphosphate in the cytosol. Asparagine synthetase (EC 6.3.1.1), encoded by WP_092754099.1.

Subsystem: Alanine and Aspartate Metabolism